A KEGG organism pathway
Organism: Bacillus mycoides WSBC 10204 (Prokaryotes > Bacteria > Bacilli > Bacillus)
Projected from a reference pathway through KEGG orthologs, so not all of it need apply to this organism.

Genes:
* rpoB (bwei_5605): DNA-directed RNA polymerase, beta subunit [K03043; EC 2.7.7.6]
* rpoC (bwei_5606): DNA-directed RNA polymerase, beta' subunit [K03046; EC 2.7.7.6]
* rpoA (bwei_5641): DNA-directed RNA polymerase, alpha subunit [K03040; EC 2.7.7.6]
* rpoZ (bwei_1087): DNA-directed RNA polymerase, omega subunit [K03060; EC 2.7.7.6]
* rpoE (bwei_4438): DNA-directed RNA polymerase subunit delta [K03048]

The pathway described above: RNA polymerase - Bacillus mycoides WSBC 10204
KEGG pathway bww03020
Class: Genetic Information Processing > Transcription
